L-histidine biosynthesis in Vagococcus silagei

Class: Amino-acid biosynthesis. Proteins placed by automatic annotation (unreviewed entries).

Sub-pathway: L-histidine from 5-phospho-alpha-D-ribose 1-diphosphate
Step 7 of 9: histidinol-phosphate transaminase (EC 2.6.1.9). Genes: hisC (ESZ54_01025, A0A4S3BAM3)
  L-histidinol phosphate + 2-oxoglutarate = 3-(imidazol-4-yl)-2-oxopropyl phosphate + L-glutamate [RHEA:23744]
Step 8 of 9: histidinol-phosphatase (EC 3.1.3.15). Genes: ESZ54_02575 (A0A4S3B4V5)
  L-histidinol phosphate + H2O = L-histidinol + phosphate [RHEA:14465]
